Lysine degradation - Anser brachyrhynchus (Pink-footed goose)
KEGG pathway abrc00310
Organism: Anser brachyrhynchus (Pink-footed goose)
Genes are placed on KEGG's reference pathway by orthology. The organism may not use every step.
Only part of this genome's gene assignments is listed here.
Class: Metabolism > Amino acid metabolism

[Reactions]
* Crotonoyl-CoA => (S)-3-Hydroxybutanoyl-CoA. (S)-3-Hydroxybutanoyl-CoA <=> Crotonoyl-CoA + H2O (R03026, EC 4.2.1.17). Catalysed by enoyl-CoA hydratase: ECHS1 (308197691); enoyl-CoA hydratase / 3-hydroxyacyl-CoA dehydrogenase / 3,2-trans-enoyl-CoA isomerase: EHHADH (308199659); enoyl-CoA hydratase / long-chain 3-hydroxyacyl-CoA dehydrogenase: HADHA (308191620).
* (S)-3-Hydroxybutanoyl-CoA <=> Acetoacetyl-CoA. (S)-3-Hydroxybutanoyl-CoA + NAD+ <=> Acetoacetyl-CoA + NADH + H+ (R01975, EC 1.1.1.35). Catalysed by enoyl-CoA hydratase / 3-hydroxyacyl-CoA dehydrogenase / 3,2-trans-enoyl-CoA isomerase: EHHADH.
* L-2-Aminoadipate <=> 2-Oxoadipate. L-2-Aminoadipate + 2-Oxoglutarate <=> 2-Oxoadipate + L-Glutamate (R01939, EC 2.6.1.39). Catalysed by kynurenine/2-aminoadipate aminotransferase: AADAT (308193907).
* L-Lysine => N6-(L-1,3-Dicarboxypropyl)-L-lysine. N6-(L-1,3-Dicarboxypropyl)-L-lysine + NADP+ + H2O <=> L-Lysine + 2-Oxoglutarate + NADPH + H+ (R00716, EC 1.5.1.8). Catalysed by alpha-aminoadipic semialdehyde synthase: AASS (308187546).
* N6-(L-1,3-Dicarboxypropyl)-L-lysine <=> L-2-Aminoadipate 6-semialdehyde. N6-(L-1,3-Dicarboxypropyl)-L-lysine + NAD+ + H2O <=> L-Glutamate + L-2-Aminoadipate 6-semialdehyde + NADH + H+ (R02313, EC 1.5.1.9). Catalysed by alpha-aminoadipic semialdehyde synthase: AASS.
* Enzyme N6-(dihydrolipoyl)lysine => Enzyme N6-(lipoyl)lysine. Enzyme N6-(dihydrolipoyl)lysine + NAD+ <=> Enzyme N6-(lipoyl)lysine + NADH + H+ (R07618, EC 1.8.1.4). Catalysed by dihydrolipoyl dehydrogenase: DLD (308180253).
* L-Pipecolate => (S)-2,3,4,5-Tetrahydropyridine-2-carboxylate. L-Pipecolate + Oxygen <=> (S)-2,3,4,5-Tetrahydropyridine-2-carboxylate + Hydrogen peroxide (R02204, EC 1.5.3.7). Catalysed by sarcosine oxidase / L-pipecolate oxidase: PIPOX (308180896).
* Protein lysine => Procollagen 5-hydroxy-L-lysine. Protein lysine + 2-Oxoglutarate + Oxygen <=> Procollagen 5-hydroxy-L-lysine + Succinate + CO2 (R03376, EC 1.14.11.4). Catalysed by procollagen-lysine,2-oxoglutarate 5-dioxygenase 2: PLOD2 (308199634).
* Procollagen 5-hydroxy-L-lysine => 5-(D-Galactosyloxy)-L-lysine-procollagen. UDP-alpha-D-galactose + Procollagen 5-hydroxy-L-lysine <=> UDP + 5-(D-Galactosyloxy)-L-lysine-procollagen (R03380, EC 2.4.1.50). Catalysed by collagen beta-1,O-galactosyltransferase: COLGALT2 (308198996).
* Protein lysine => Protein N6-methyl-L-lysine. Protein lysine + S-Adenosyl-L-methionine <=> Protein N6-methyl-L-lysine + S-Adenosyl-L-homocysteine (R03875, EC 2.1.1.354, 2.1.1.355, 2.1.1.357, 2.1.1.360, 2.1.1.364, 2.1.1.367). Catalysed by [histone H3]-lysine4 N-trimethyltransferase MLL1: KMT2A (308182744); [histone H3]-lysine4 N-trimethyltransferase MLL5: KMT2E (308187128); [histone H3]-lysine4 N-trimethyltransferase SETD1: SETD1B (308179393); [histone H3]-lysine79 N-trimethyltransferase: DOT1L (308181878); [histone H3]-lysine4 N-methyltransferase: SETD7 (308194736); [histone H3]-lysine9 N-trimethyltransferase PRDM2: PRDM2 (308181193); [histone H3]-lysine36 N-dimethyltransferase NSD1: NSD1 (308177603); [histone H3]-lysine9 N-methyltransferase: PRDM16 (308181375).
* Protein N6-methyl-L-lysine => Protein N6,N6-dimethyl-L-lysine. S-Adenosyl-L-methionine + Protein N6-methyl-L-lysine <=> S-Adenosyl-L-homocysteine + Protein N6,N6-dimethyl-L-lysine (R04866, EC 2.1.1.354, 2.1.1.355, 2.1.1.357, 2.1.1.360). Catalysed by [histone H3]-lysine4 N-trimethyltransferase MLL1: KMT2A; [histone H3]-lysine4 N-trimethyltransferase MLL5: KMT2E; [histone H3]-lysine4 N-trimethyltransferase SETD1: SETD1B; [histone H3]-lysine79 N-trimethyltransferase: DOT1L; [histone H3]-lysine9 N-trimethyltransferase PRDM2: PRDM2; [histone H3]-lysine36 N-dimethyltransferase NSD1: NSD1.
* Protein N6,N6-dimethyl-L-lysine => Protein N6,N6,N6-trimethyl-L-lysine. S-Adenosyl-L-methionine + Protein N6,N6-dimethyl-L-lysine <=> S-Adenosyl-L-homocysteine + Protein N6,N6,N6-trimethyl-L-lysine (R04867, EC 2.1.1.354, 2.1.1.355, 2.1.1.360). Catalysed by [histone H3]-lysine4 N-trimethyltransferase MLL1: KMT2A; [histone H3]-lysine4 N-trimethyltransferase MLL5: KMT2E; [histone H3]-lysine4 N-trimethyltransferase SETD1: SETD1B; [histone H3]-lysine79 N-trimethyltransferase: DOT1L; [histone H3]-lysine9 N-trimethyltransferase PRDM2: PRDM2; [histone H3]-lysine36 N-dimethyltransferase NSD1: NSD1.
* N6,N6,N6-Trimethyl-L-lysine => (3S)-3-Hydroxy-N6,N6,N6-trimethyl-L-lysine. N6,N6,N6-Trimethyl-L-lysine + 2-Oxoglutarate + Oxygen <=> (3S)-3-Hydroxy-N6,N6,N6-trimethyl-L-lysine + Succinate + CO2 (R03451, EC 1.14.11.8). Catalysed by trimethyllysine dioxygenase: TMLHE (308177250).
* 4-Trimethylammoniobutanal => 4-Trimethylammoniobutanoate. 4-Trimethylammoniobutanal + NAD+ + H2O <=> 4-Trimethylammoniobutanoate + NADH + H+ (R03283, EC 1.2.1.3, 1.2.1.47). Catalysed by aldehyde dehydrogenase family 9 member A1: ALDH9A1 (308198847).
